One subsystem of Oscillatoria_sp__PCC_6506__Oscillatoria_sp__PCC_9029_net_KBase_model (jackmeersman/ComputationalBiologyResearch), a genome-scale metabolic model of Kamptonema sp. PCC 6506: 6 reactions and 11 genes.
The model file names no subsystems; reactions are grouped by the subsystem or pathway that their identifiers have in BiGG, VMH, KEGG or MetaCyc, so a group may be only a fragment of its pathway.

- ATP + D-Ribulose5-phosphate <=> ADP + H+ + D-Ribulose 1,5-bisphosphate in the cytosol_0. ATP:D-ribulose-5-phosphate 1-phosphotransferase (EC 2.7.1.19), encoded by kb|g.595.peg.6116.
- H2O + CO2 + D-Ribulose 1,5-bisphosphate <=> 2 H+ + 2 3-Phosphoglycerate in the cytosol_0. 3 phospho D glycerate carboxy lyase dimerizing D ribulose 1 5 bisphosphate forming (EC 4.1.1.39), encoded by ((kb|g.595.peg.2225)) or ((kb|g.595.peg.2428)).
- Sedoheptulose 1,7-bisphosphate <=> Glycerone-phosphate + D-Erythrose4-phosphate in the cytosol_0. Sedoheptulose 1,7-bisphosphate D-glyceraldehyde-3-phosphate-lyase (EC 4.1.2.-, 4.1.2.13), encoded by ((kb|g.595.peg.427)) or ((kb|g.595.peg.1805)).
- D-fructose-6-phosphate + Glyceraldehyde3-phosphate <=> D-Xylulose5-phosphate + D-Erythrose4-phosphate in the cytosol_0. D Fructose 6 phosphate D glyceraldehyde 3 phosphate glycolaldehyde transferase (EC 2.2.1.1), encoded by ((kb|g.595.peg.4624 or kb|g.595.peg.2149)) or ((kb|g.595.peg.23)) or ((kb|g.595.peg.105)).
- H2O + Sedoheptulose 1,7-bisphosphate => Phosphate + Sedoheptulose7-phosphate in the cytosol_0. Sedoheptulose 1,7-bisphosphate 1-phosphohydrolase (EC 3.1.3.11, 3.1.3.37), encoded by kb|g.595.peg.2824.
- Phosphate + D-fructose-6-phosphate => H2O + Acetylphosphate + D-Erythrose4-phosphate in the cytosol_0. D fructose 6 phosphate D erythrose 4 phosphate lyase adding phosphate acetyl phosphate forming (EC 4.1.2.22), encoded by kb|g.595.peg.4636.

Genes: kb|g.595.peg.6116, kb|g.595.peg.427, kb|g.595.peg.1805, kb|g.595.peg.2824, kb|g.595.peg.2225, kb|g.595.peg.2428, kb|g.595.peg.4636, kb|g.595.peg.4624, kb|g.595.peg.2149, kb|g.595.peg.23, kb|g.595.peg.105

Subsystem: Carbon fixation in photosynthetic organisms